# Pentose and glucuronate interconversions - Superficieibacter sp. HKU1
KEGG pathway supe00040
Organism: Superficieibacter sp. HKU1 (Prokaryotes > Bacteria > Enterobacteria > Superficieibacter)
Projected from a reference pathway through KEGG orthologs, so not all of it need apply to this organism.
Class: Metabolism > Carbohydrate metabolism

## Glucuronate degradation, glucuronate => pyruvate + glyceraldehyde-3P (module M00061, complete in this genome)
Step 1: D-Glucuronate <=> D-Fructuronate (R01482, EC 5.3.1.12). Catalysed by glucuronate isomerase: uxaC (P0H77_11395), uxaC (P0H77_19560).
Step 2: D-Fructuronate <=> D-Mannonate. D-Mannonate + NAD+ <=> D-Fructuronate + NADH + H+ (R02454, EC 1.1.1.57). Catalysed by fructuronate reductase: P0H77_11385.
Step 3: D-Mannonate <=> 2-Dehydro-3-deoxy-D-gluconate. D-Mannonate <=> 2-Dehydro-3-deoxy-D-gluconate + H2O (R05606, EC 4.2.1.8). Catalysed by mannonate dehydratase: uxuA (P0H77_09190), uxuA (P0H77_14475); mannonate dehydratase: P0H77_06225, rspA (P0H77_11410).
Step 4: 2-Dehydro-3-deoxy-D-gluconate <=> 2-Dehydro-3-deoxy-6-phospho-D-gluconate. ATP + 2-Dehydro-3-deoxy-D-gluconate <=> ADP + 2-Dehydro-3-deoxy-6-phospho-D-gluconate (R01541, EC 2.7.1.45). Catalysed by 2-dehydro-3-deoxygluconokinase: P0H77_01235, P0H77_01365.
Step 5: 2-Dehydro-3-deoxy-6-phospho-D-gluconate <=> Pyruvate + D-Glyceraldehyde 3-phosphate. 2-Dehydro-3-deoxy-6-phospho-D-gluconate <=> D-Glyceraldehyde 3-phosphate + Pyruvate (R05605, EC 4.1.2.14). Catalysed by 2-dehydro-3-deoxyphosphogluconate aldolase / (4S)-4-hydroxy-2-oxoglutarate aldolase: kdgA (P0H77_12855); 2-dehydro-3-deoxy-phosphogluconate aldolase: P0H77_00325.

## Galacturonate degradation, bacteria, galacturonate => pyruvate + glyceraldehyde-3P (module M00631, complete in this genome)
Step 1: D-Galacturonate <=> D-Tagaturonate (R01983, EC 5.3.1.12). Catalysed by glucuronate isomerase: uxaC.
Step 2: D-Tagaturonate => D-Altronate. D-Altronate + NAD+ <=> D-Tagaturonate + NADH + H+ (R02555, EC 1.1.1.58). Catalysed by tagaturonate reductase: P0H77_11210.
Step 3: D-Altronate => 2-Dehydro-3-deoxy-D-gluconate. D-Altronate <=> 2-Dehydro-3-deoxy-D-gluconate + H2O (R01540, EC 4.2.1.7). Catalysed by altronate hydrolase: P0H77_19555.
Step 4: 2-Dehydro-3-deoxy-D-gluconate <=> 2-Dehydro-3-deoxy-6-phospho-D-gluconate. Reaction R01541 (P0H77_01235, P0H77_01365), as in step 4 of module M00061.
Step 5: 2-Dehydro-3-deoxy-6-phospho-D-gluconate <=> Pyruvate + D-Glyceraldehyde 3-phosphate. Reaction R05605 (kdgA, P0H77_00325), as in step 5 of module M00061.

## Further reactions
UDP-glucose <=> UDP-glucuronate. UDP-glucose + H2O + 2 NAD+ <=> UDP-glucuronate + 2 NADH + 2 H+ (R00286, EC 1.1.1.22). Catalysed by UDPglucose 6-dehydrogenase: ugd (P0H77_13765).
D-Xylulose <=> D-Xylulose 5-phosphate. ATP + D-Xylulose <=> ADP + D-Xylulose 5-phosphate (R01639, EC 2.7.1.17). Catalysed by xylulokinase: xylB (P0H77_01170), xylB (P0H77_14035).
Pectin => Pectate. Pectin + n H2O <=> n Methanol + Pectate (R02362, EC 3.1.1.11). Catalysed by pectinesterase: P0H77_07915.
D-Glucose 1-phosphate => UDP-glucose. UTP + D-Glucose 1-phosphate <=> Diphosphate + UDP-glucose (R00289, EC 2.7.7.9). Catalysed by UTP--glucose-1-phosphate uridylyltransferase: galU (P0H77_12110), galF (P0H77_13810).
L-Gulonate <=> D-Fructuronate. L-Gulonate + NAD+ <=> D-Fructuronate + NADH + H+ (R10848, EC 1.1.1.380). Catalysed by L-gulonate 5-dehydrogenase: P0H77_11405.
3-Dehydro-L-gulonate <=> (4R,5S)-4,5,6-Trihydroxy-2,3-dioxohexanoate. 3-Dehydro-L-gulonate + NAD+ <=> (4R,5S)-4,5,6-Trihydroxy-2,3-dioxohexanoate + NADH + H+ (R02637, EC 1.1.1.130). Catalysed by 3-dehydro-L-gulonate 2-dehydrogenase: yiaK (P0H77_01115), yiaK (P0H77_19615).
3-Dehydro-L-gulonate <=> (4R,5S)-4,5,6-Trihydroxy-2,3-dioxohexanoate. 3-Dehydro-L-gulonate + NADP+ <=> (4R,5S)-4,5,6-Trihydroxy-2,3-dioxohexanoate + NADPH + H+ (R02639, EC 1.1.1.130). Catalysed by 3-dehydro-L-gulonate 2-dehydrogenase: yiaK.
3-Dehydro-L-gulonate => 3-Dehydro-L-gulonate 6-phosphate. 3-Dehydro-L-gulonate + ATP <=> 3-Dehydro-L-gulonate 6-phosphate + ADP (R07127, EC 2.7.1.53). Catalysed by L-xylulokinase: P0H77_01095.
3-Dehydro-L-gulonate 6-phosphate => L-Xylulose 5-phosphate. 3-Dehydro-L-gulonate 6-phosphate + H+ <=> L-Xylulose 5-phosphate + CO2 (R07125, EC 4.1.1.85). Catalysed by 3-dehydro-L-gulonate-6-phosphate decarboxylase: ulaD (P0H77_01090), ulaD (P0H77_20465).
L-Xylulose <=> L-Xylulose 5-phosphate. ATP + L-Xylulose <=> ADP + L-Xylulose 5-phosphate (R01901, EC 2.7.1.53). Catalysed by L-xylulokinase: P0H77_01095.
L-Xylulose <=> L-Xylulose 1-phosphate. ATP + L-Xylulose <=> ADP + L-Xylulose 1-phosphate (R01902, EC 2.7.1.5). Catalysed by rhamnulokinase: rhaB (P0H77_22470).
L-Xylulose 1-phosphate <=> Glycerone phosphate + Glycolaldehyde (R01785, EC 4.1.2.19). Catalysed by rhamnulose-1-phosphate aldolase: rhaD (P0H77_22480).
2-Dehydro-3-deoxy-D-xylonate <=> Pyruvate. 2-Dehydro-3-deoxy-D-xylonate <=> Pyruvate + Glycolaldehyde (R01782, EC 4.1.2.28). Catalysed by 2-dehydro-3-deoxy-D-pentonate aldolase: P0H77_00200, P0H77_19405, P0H77_22410.
D-Xylose <=> D-Xylulose (R01432, EC 5.3.1.5). Catalysed by xylose isomerase: xylA (P0H77_01165).
D-Xylulose <=> D-Lyxose (R01898, EC 5.3.1.15). Catalysed by D-lyxose ketol-isomerase: P0H77_00570.
5-Dehydro-4-deoxy-D-glucuronate <=> (4S)-4,6-Dihydroxy-2,5-dioxohexanoate (R04383, EC 5.3.1.17). Catalysed by 4-deoxy-L-threo-5-hexosulose-uronate ketol-isomerase: kduI (P0H77_17535).
2-Dehydro-3-deoxy-D-gluconate <=> (4S)-4,6-Dihydroxy-2,5-dioxohexanoate. 2-Dehydro-3-deoxy-D-gluconate + NAD+ <=> (4S)-4,6-Dihydroxy-2,5-dioxohexanoate + NADH + H+ (R01542, EC 1.1.1.127). Catalysed by 2-dehydro-3-deoxy-D-gluconate 5-dehydrogenase: kduD (P0H77_17530).
D-Ribulose 5-phosphate <=> D-Xylulose 5-phosphate (R01529, EC 5.1.3.1). Catalysed by ribulose-phosphate 3-epimerase: P0H77_01455, rpe (P0H77_02070).
D-Arabinose <=> D-Ribulose (R01577, EC 5.3.1.3). Catalysed by L-fucose/D-arabinose isomerase: fucI (P0H77_06045).
D-Ribulose <=> D-Ribulose 5-phosphate. ATP + D-Ribulose <=> ADP + D-Ribulose 5-phosphate (R01526, EC 2.7.1.16, 2.7.1.47). Catalysed by L-ribulokinase: araB (P0H77_04450); D-ribulokinase: P0H77_14060.
L-Arabinose <=> L-Ribulose (R01761, EC 5.3.1.4). Catalysed by L-arabinose isomerase: araA (P0H77_04445).
L-Ribulose <=> L-Ribulose 5-phosphate. ATP + L-Ribulose <=> ADP + L-Ribulose 5-phosphate (R02439, EC 2.7.1.16). Catalysed by L-ribulokinase: araB.
L-Ribulose 5-phosphate <=> L-Xylulose 5-phosphate (R03244, EC 5.1.3.22). Catalysed by L-ribulose-5-phosphate 3-epimerase: P0H77_01085, P0H77_20460.
L-Ribulose 5-phosphate <=> D-Xylulose 5-phosphate (R05850, EC 5.1.3.4). Catalysed by L-ribulose-5-phosphate 4-epimerase: araD (P0H77_01080), araD (P0H77_04440), P0H77_20455.
Ribitol <=> D-Ribulose. Ribitol + NAD+ <=> D-Ribulose + NADH + H+ (R01895, EC 1.1.1.56). Catalysed by ribitol 2-dehydrogenase: P0H77_14055.
D-Arabitol <=> D-Xylulose. D-Arabitol + NAD+ <=> D-Xylulose + NADH + H+ (R05604, EC 1.1.1.11). Catalysed by D-arabinitol 4-dehydrogenase: P0H77_14040.

## Compounds on the reference map, across all species
Pyruvate; 2-Oxoglutarate; UDP-glucose; D-Glucose 1-phosphate; Glycerone phosphate; Glycerol; UDP-glucuronate; D-Xylose; D-Glucuronate; D-Ribulose 5-phosphate; 2-Dehydro-3-deoxy-D-gluconate; D-Arabinose; D-Xylulose 5-phosphate; L-Arabinose; Glycolaldehyde; D-Ribulose; D-Xylulose; L-Xylulose; D-Galacturonate; Xylitol; 2,5-Dioxopentanoate; Pectate; Ribitol; D-Lyxose; D-Xylonate; L-Ribulose; D-Mannonate; L-Arabitol; D-Tagaturonate; 3-Dehydro-L-gulonate; Pectin; CDP-ribitol; L-Gulonate; D-Altronate; D-Fructuronate; D-Ribitol 5-phosphate; L-Ribulose 5-phosphate; L-Lyxose; D-Arabitol; D-Xylonolactone; Digalacturonate; L-Glyceraldehyde; D-Xylono-1,4-lactone; beta-D-Glucuronoside; L-Xylulose 5-phosphate; 2-Dehydro-3-deoxy-D-xylonate; 5-Dehydro-4-deoxy-D-glucuronate; (4S)-4,6-Dihydroxy-2,5-dioxohexanoate; (4R,5S)-4,5,6-Trihydroxy-2,3-dioxohexanoate; D-Glucuronate 1-phosphate; L-Xylonate; L-Lyxonate; 4-(4-Deoxy-alpha-D-gluc-4-enuronosyl)-D-galacturonate; L-Xylulose 1-phosphate; 3-Dehydro-L-gulonate 6-phosphate; L-Galactonate; 2-Dehydro-3-deoxy-L-galactonate; D-Ribulose 1-phosphate; 4-Deoxy-L-threo-hex-4-enopyranuronate

## Modules complete in this genome
Glucuronate degradation, glucuronate => pyruvate + glyceraldehyde-3P (M00061)
Galacturonate degradation, bacteria, galacturonate => pyruvate + glyceraldehyde-3P (M00631)

## Related pathways
Glycolysis / Gluconeogenesis; Citrate cycle (TCA cycle); Pentose phosphate pathway; Galactose metabolism; Ascorbate and aldarate metabolism; Amino sugar and nucleotide sugar metabolism; Glycerolipid metabolism; Inositol phosphate metabolism; Riboflavin metabolism
